One subsystem of Gut microbiome atlas model msp_1123, a genome-scale metabolic model of unclassified Lachnospiraceae (metagenomic species pangenome msp_1123): 18 reactions.
The model file names no subsystems; reactions are grouped by the subsystem or pathway that their identifiers have in BiGG, VMH, KEGG or MetaCyc, so a group may be only a fragment of its pathway.

reaction | equation | compartment | EC | gene rule | PMID
beta-D-Glucoside glucohydrolase | H2O + CELB => 2 beta-D-Glucose | cytosol | 3.2.1.21 | - | -
1,4-beta-D-Glucan glucohydrolase | H2O + CELB => 2 D-Glucose | cytosol | 3.2.1.74, 3.2.1.21 | - | -
Cellobiose:orthophosphate alpha-D-glucosyltransferase | Phosphate + H+ + CELB <=> D-Glucose + Glucose-1-phosphate | cytosol | 2.4.1.20 | - | -
alpha,alpha-Trehalose:orthophosphate beta-D-glucosyltransferase | Phosphate + H+ + TRHL <=> D-Glucose + beta-D-Glucose 1-phosphate | cytosol | 2.4.1.64 | - | -
Amylomaltase (maltotriose) | Maltose + Amylotriose <=> D-Glucose + Maltotetraose | cytosol | 2.4.1.25 | - | -
Amylomaltase (maltotetraose) | Maltose + Maltotetraose <=> D-Glucose + Maltopentaose | cytosol | 2.4.1.25 | - | -
Amylomaltase (maltopentaose) | Maltose + Maltopentaose <=> D-Glucose + Maltohexaose | cytosol | 2.4.1.25 | - | -
beta-D-Glucose 1-phosphate 1,6-phosphomutase | beta-D-Glucose 1-phosphate <=> beta-D-Glucose 6-phosphate | cytosol | 5.4.2.6 | - | -
ATP:alpha-D-glucose-1-phosphate adenyltransferase | ATP + Glucose-1-phosphate <=> PPi + ADPglucose | cytosol | 2.7.7.27 | - | -
1,4-alpha-D-Glucan:orthophosphate alpha-D-glucosyltransferase | Phosphate + H+ + Starch <=> Glucose-1-phosphate + Amylose | cytosol | 2.4.1.1 | - | -
UDP-D-glucuronate carboxy-lyase | H+ + UDPglucuronate <=> CO2 + UDP-xylose | cytosol | 4.1.1.35 | - | -
UDPglucuronate 4-epimerase | UDPglucuronate <=> UDPgalacturonate | cytosol | 5.1.3.6 | - | -
Sucrose 6-phosphate fructohydrolase | H2O + 6-Phosphosucrose => D-glucose-6-phosphate + D-Fructose | cytosol | 3.2.1.26 | - | -
Dextrin 6-alpha-D-glucanohydrolase | H2O + Starch => D-Glucose + Amylose | cytosol | 3.2.1.33 | - | -
Cyclomaltodextrin dextrin-hydrolase (decyclizing) | H2O + Cyclomaltodextrin => Maltodextrin | cytosol | 3.2.1.54 | - | -
D-Glucoside glucohydrolase | H2O + D-Glucoside => D-Glucose + ROH | cytosol | 3.2.1.21 | - | -
1,4-alpha-D-Glucan maltohydrolase | Starch => 4 D-Glucose + Maltose | cytosol | 3.2.1.2 | - | -
alpha-D-Glucoside glucohydrolase | H2O + Maltose => 2 D-Glucose | cytosol | 3.2.1.20 | - | -

Subsystem: Starch and sucrose metabolism